A KEGG organism pathway
Organism: Gloeocapsa sp. PCC 7428 (Prokaryotes > Bacteria > Cyanobacteriota > Gloeocapsa)
Derived from the reference map by orthology, which does not show that the pathway is active here.

Reaction sequence 1
Step 1: UMP <=> UDP. ATP + UMP <=> ADP + UDP (R00158, EC 2.7.4.22). Catalysed by uridylate kinase: Glo7428_2737.
Step 2: UDP <=> UTP. ATP + UDP <=> ADP + UTP (R00156, EC 2.7.4.6). Catalysed by nucleoside-diphosphate kinase: Glo7428_0377.
Step 3: UTP => CTP. ATP + UTP + Ammonia <=> ADP + Orthophosphate + CTP (R00571, EC 6.3.4.2). Catalysed by CTP synthase: Glo7428_0809. Alternatively: ATP + UTP + L-Glutamine + H2O <=> ADP + Orthophosphate + CTP + L-Glutamate (R00573, EC 6.3.4.2). Catalysed by CTP synthase: Glo7428_0809.
Step 4: CTP <=> CDP. ATP + CDP <=> ADP + CTP (R00570, EC 2.7.4.6). Catalysed by nucleoside-diphosphate kinase: Glo7428_0377.

Reaction sequence 2
Step 1: L-Glutamine => Carbamoyl phosphate. 2 ATP + L-Glutamine + HCO3- + H2O <=> 2 ADP + Orthophosphate + L-Glutamate + Carbamoyl phosphate (R00575, EC 6.3.5.5). Catalysed by carbamoyl-phosphate synthase large subunit: Glo7428_4652; carbamoyl-phosphate synthase small subunit: Glo7428_3640.
Step 2: Carbamoyl phosphate => N-Carbamoyl-L-aspartate. Carbamoyl phosphate + L-Aspartate <=> Orthophosphate + N-Carbamoyl-L-aspartate (R01397, EC 2.1.3.2). Catalysed by aspartate carbamoyltransferase catalytic subunit: Glo7428_2697.
Step 3: N-Carbamoyl-L-aspartate <=> (S)-Dihydroorotate. (S)-Dihydroorotate + H2O <=> N-Carbamoyl-L-aspartate (R01993, EC 3.5.2.3). Catalysed by dihydroorotase: Glo7428_0709, Glo7428_0711.
Step 4: (S)-Dihydroorotate <=> Orotate. (S)-Dihydroorotate + Fumarate <=> Orotate + Succinate (R01867, EC 1.3.98.1). Catalysed by dihydroorotate dehydrogenase (fumarate): Glo7428_4040.
Step 5: Orotate + 5-Phospho-alpha-D-ribose 1-diphosphate <=> Orotidine 5'-phosphate. Orotidine 5'-phosphate + Diphosphate <=> Orotate + 5-Phospho-alpha-D-ribose 1-diphosphate (R01870, EC 2.4.2.10). Catalysed by orotate phosphoribosyltransferase: Glo7428_0265, Glo7428_2659; uridine monophosphate synthetase: Glo7428_3226.
Step 6: Orotidine 5'-phosphate => UMP. Orotidine 5'-phosphate <=> UMP + CO2 (R00965, EC 4.1.1.23). Catalysed by orotidine-5'-phosphate decarboxylase: Glo7428_2434; uridine monophosphate synthetase: Glo7428_3226.

Reaction sequence 3 (genes listed for only part of it)
Step 1: Uracil <=> 5,6-Dihydrouracil. Reaction R00978 or R00977. No gene is listed for this step.
Step 2: 5,6-Dihydrouracil <=> 3-Ureidopropionate. 5,6-Dihydrouracil + H2O <=> 3-Ureidopropionate (R02269, EC 3.5.2.2). Catalysed by dihydropyrimidinase: Glo7428_4234.
Step 3: 3-Ureidopropionate => beta-Alanine. 3-Ureidopropionate + H2O <=> beta-Alanine + CO2 + Ammonia (R00905, EC 3.5.1.6). Catalysed by beta-ureidopropionase / N-carbamoyl-L-amino-acid hydrolase: Glo7428_1278.
Step 4: New starting compound: Thymine <=> (R)-5,6-Dihydrothymine. Reaction R01415 or R11026. No gene is listed for this step.
Step 5: (R)-5,6-Dihydrothymine <=> (R)-3-Ureidoisobutyrate. (R)-5,6-Dihydrothymine + H2O <=> (R)-3-Ureidoisobutyrate (R03055, EC 3.5.2.2). Catalysed by dihydropyrimidinase: Glo7428_4234.
Step 6: (R)-3-Ureidoisobutyrate => (R)-3-Amino-2-methylpropanoate. (R)-3-Ureidoisobutyrate + H2O <=> (R)-3-Amino-2-methylpropanoate + CO2 + Ammonia (R04666, EC 3.5.1.6). Catalysed by beta-ureidopropionase / N-carbamoyl-L-amino-acid hydrolase: Glo7428_1278.

Reaction sequence 4 (genes listed for only part of it)
Step 1: UDP => dUDP. Reaction R02018. No gene is listed for this step.
Step 2: dUDP <=> dUTP. ATP + dUDP <=> ADP + dUTP (R02331, EC 2.7.4.6). Catalysed by nucleoside-diphosphate kinase: Glo7428_0377.
Step 3: dUTP => dUMP. Reaction R02100. No gene is listed for this step.
Step 4: dUMP => dTMP. dUMP + 5,10-Methylenetetrahydrofolate <=> Dihydrofolate + dTMP (R02101, EC 2.1.1.45). Catalysed by thymidylate synthase: Glo7428_1616.
Step 5: dTMP => dTDP. ATP + dTMP <=> ADP + dTDP (R02094, EC 2.7.4.9). Catalysed by dTMP kinase: Glo7428_4477.
Step 6: dTDP <=> dTTP. ATP + dTDP <=> ADP + dTTP (R02093, EC 2.7.4.6). Catalysed by nucleoside-diphosphate kinase: Glo7428_0377.

Further reactions
* 3-Oxopropanoate => 3-Hydroxypropanoate. 3-Hydroxypropanoate + NADP+ <=> 3-Oxopropanoate + NADPH + H+ (R09289, EC 1.1.1.-). Catalysed by 3-hydroxy acid dehydrogenase / malonic semialdehyde reductase: Glo7428_4048.
* Uracil => UMP. UMP + Diphosphate <=> Uracil + 5-Phospho-alpha-D-ribose 1-diphosphate (R00966, EC 2.4.2.9). Catalysed by uracil phosphoribosyltransferase: Glo7428_2482, Glo7428_3512; pyrimidine operon attenuation protein / uracil phosphoribosyltransferase: Glo7428_0202.
* UMP => Uridine. UMP + H2O <=> Uridine + Orthophosphate (R00963, EC 3.1.3.5). Catalysed by 5'/3'-nucleotidase: 5'-nucleotidase (Glo7428_0250), 5'-nucleotidase (Glo7428_1265).
* dUMP => dUDP. ATP + dUMP <=> ADP + dUDP (R02098, EC 2.7.4.9). Catalysed by dTMP kinase: Glo7428_4477.
* dUMP => Deoxyuridine. dUMP + H2O <=> Deoxyuridine + Orthophosphate (R02102, EC 3.1.3.5). Catalysed by 5'/3'-nucleotidase: 5'-nucleotidase.
* dTMP => Thymidine. dTMP + H2O <=> Thymidine + Orthophosphate (R01569, EC 3.1.3.5). Catalysed by 5'/3'-nucleotidase: 5'-nucleotidase.
* dTTP => dTMP. dTTP + H2O <=> dTMP + Diphosphate (R11323, EC 3.6.1.-). Catalysed by nucleoside triphosphate pyrophosphatase: Glo7428_1225.
* UTP => UMP. UTP + H2O <=> UMP + Diphosphate (R00662, EC 3.6.1.-). Catalysed by nucleoside triphosphate pyrophosphatase: Glo7428_1225.
* UTP => dUTP. dUTP + Thioredoxin disulfide + H2O <=> UTP + Thioredoxin (R02023, EC 1.17.4.2). Catalysed by ribonucleotide reductase, class II: Glo7428_4669.
* CTP => CMP. CTP + H2O <=> CMP + Diphosphate (R00515, EC 3.6.1.-). Catalysed by nucleoside triphosphate pyrophosphatase: Glo7428_1225.
* Cytosine => Uracil. Cytosine + H2O <=> Uracil + Ammonia (R00974, EC 3.5.4.1). Catalysed by cytosine/creatinine deaminase: Glo7428_2660; cytosine/creatinine deaminase: Glo7428_3098.
* CMP => Cytidine. CMP + H2O <=> Cytidine + Orthophosphate (R00511, EC 3.1.3.5). Catalysed by 5'/3'-nucleotidase: 5'-nucleotidase.
* CMP <=> CDP. ATP + CMP <=> ADP + CDP (R00512, EC 2.7.4.25). Catalysed by pantoate ligase / CMP/dCMP kinase: Glo7428_1571.
* dCDP <=> dCTP. ATP + dCDP <=> ADP + dCTP (R02326, EC 2.7.4.6). Catalysed by nucleoside-diphosphate kinase: Glo7428_0377.
* dCMP => Deoxycytidine. dCMP + H2O <=> Deoxycytidine + Orthophosphate (R01664, EC 3.1.3.5). Catalysed by 5'/3'-nucleotidase: 5'-nucleotidase.
* dCMP <=> dCDP. ATP + dCMP <=> ADP + dCDP (R01665, EC 2.7.4.25). Catalysed by pantoate ligase / CMP/dCMP kinase: Glo7428_1571.
* 2'-Deoxy-5-hydroxymethylcytidine-5'-diphosphate => 2'-Deoxy-5-hydroxymethylcytidine-5'-triphosphate. 2'-Deoxy-5-hydroxymethylcytidine-5'-diphosphate + ATP <=> 2'-Deoxy-5-hydroxymethylcytidine-5'-triphosphate + ADP (R00139, EC 2.7.4.6). Catalysed by nucleoside-diphosphate kinase: Glo7428_0377.
* Deoxycytidine => Deoxyuridine. Deoxycytidine + H2O <=> Deoxyuridine + Ammonia (R02485, EC 3.5.4.5). Catalysed by cytidine deaminase: Glo7428_3265.
* dCTP => dUTP. dCTP + H2O <=> dUTP + Ammonia (R02325, EC 3.5.4.13). Catalysed by dCTP deaminase: Glo7428_1614.
* Cytidine => Uridine. Cytidine + H2O <=> Uridine + Ammonia (R01878, EC 3.5.4.5). Catalysed by cytidine deaminase: Glo7428_3265.
* CTP => dCTP. dCTP + Thioredoxin disulfide + H2O <=> CTP + Thioredoxin (R02022, EC 1.17.4.2). Catalysed by ribonucleotide reductase, class II: Glo7428_4669.
* 5-Methylcytosine => Thymine. 5-Methylcytosine + H2O <=> Thymine + Ammonia (R01411, EC 3.5.4.1). Catalysed by cytosine/creatinine deaminase: Glo7428_2660; cytosine/creatinine deaminase: Glo7428_3098.
* 3'-UMP => Uridine. 3'-UMP + H2O <=> Uridine + Orthophosphate (R01877, EC 3.1.3.6). Catalysed by 5'/3'-nucleotidase: 5'-nucleotidase.
* 3'-CMP => Cytidine. 3'-CMP + H2O <=> Cytidine + Orthophosphate (R02370, EC 3.1.3.6). Catalysed by 5'/3'-nucleotidase: 5'-nucleotidase.

Other genes on the map
* Glo7428_2429: dihydroorotate oxidase

The pathway described above: Pyrimidine metabolism - Gloeocapsa sp. PCC 7428
KEGG pathway glp00240
Class: Metabolism > Nucleotide metabolism

Modules complete in this genome
* Pyrimidine ribonucleotide biosynthesis, UMP => UDP/UTP,CDP/CTP (M00052)
